Organism: Lactuca sativa
Source: LettuceCyc enzyme list, placed on PMN pathways by enzyme name (computationally predicted pathway/genome database)

Steps:
1. violaxanthin => trans-neoxanthin (EC 5.3.99.9)
   enzyme: neoxanthin synthase, encoded by LSAT_1_V5_GN_3_79761
2. trans-neoxanthin => 9'-cis-neoxanthin (EC 5.2.1)
   no enzyme is linked to this step in the database

Genes (1): LSAT_1_V5_GN_3_79761

This is the pathway neoxanthin biosynthesis

Identifier: PWY-6809
Pathway class: C40 Carotenoid Biosynthesis
Linked pathways: violaxanthin -> violaxanthin, antheraxanthin and zeaxanthin interconversion
Expected taxonomic range: Viridiplantae
References: PMID 11029576, 11094161

Summary (from the reference record of this pathway):
Neoxanthin is an allenic xanthophyll recognized as the last product of carotenoid synthesis in green plants [PMID 11029576]. Neoxanthin is believed to play two key roles: i) it is a part of the light-harvesting complex (LHC) ii) it is a precursor to the plant growth hormone abscisic acid (ABA) [PMID 11094161]. Loss of neoxanthin in parasitic plants like Cuscuta, and its impact on LHC, is under investigations [PMID 14610095]. Neoxanthin synthase catalyzes the conversion of the di-epoxidated precursor violaxanthin into trans-neoxanthin. The enzyme has been isolated from Solanum tuberosum (potato) and Solanum lycopersicum (tomato)" [PMID 11029576].
